MapMan bin: Cell cycle organisation > organelle division > mitochondrion and peroxisome division > peroxisomal fission factor (PEX11)
Species: Olea europaea
Database: MapMan bin assignment (PLAZA 5.0)
Identifier: 13.6.2.5
Parent bin: Cell cycle organisation > organelle division > mitochondrion and peroxisome division

Genes assigned to this bin (5):
- Oeu005368.1
- Oeu017790.1
- Oeu024411.1
- Oeu033965.1
- Oeu058607.1
